# Protein biosynthesis > organelle machinery > mitochondrial ribosome > large ribosomal subunit proteome > component mtRPL4

Organism: Salvia bowleyana
Source: MapMan bin assignment (PLAZA 5.0)

Genes assigned to this bin (1):
- SalBow7G1927

Identifier: 17.7.1.1.5
Parent bin: Protein biosynthesis > organelle machinery > mitochondrial ribosome > large ribosomal subunit proteome
